Path2Models BMID000000140952: Glycolysis / Gluconeogenesis
Organism: Desulfotomaculum kuznetsovii (strain DSM 6115 / VKM B-1805 / 17)
39 reactions and 83 genes.
The model assigns no subsystems; reactions are grouped by the KEGG pathway of their KEGG reaction, so a group may be only a fragment of its pathway. Arrows are two-way because the pipeline did not curate directions.

reaction | equation | compartment | EC | gene rule | PMID
D-fructose-1,6-bisphosphate D-glyceraldehyde-3-phosphate-lyase (glycerone-phosphate-forming) | D-fructofuranose 1,6-bisphosphate(4-) ⇌ D-glyceraldehyde 3-phosphate + glycerone phosphate | intracellular | 4.1.2.13 | Desku_1004 or Desku_3461 or MetaCyc_GHV4_3514_MONOMER | -
D-glyceraldehyde-3-phosphate:NAD+ oxidoreductase (phosphorylating) | H(+) + NADH(2-) + 3-phosphonato-D-glyceroyl phosphate(4-) ⇌ D-glyceraldehyde 3-phosphate + NAD(+) + phosphate | intracellular | 1.2.1.12, 1.2.1.13, 1.2.1.59 | Desku_1474 or Desku_3295 or MetaCyc_GHV4_1506_MONOMER or MetaCyc_GHV4_3347_MONOMER | -
D-glyceraldehyde-3-phosphate aldose-ketose-isomerase | glycerone phosphate ⇌ D-glyceraldehyde 3-phosphate | intracellular | 5.3.1.1 | Desku_3293 or MetaCyc_GHV4_3345_MONOMER | -
D-glyceraldehyde-3-phosphate:ferredoxin oxidoreductase | 2 H(+) + 3-phospho-D-glycerate + 2 reduced ferredoxin ⇌ 2 oxidized ferredoxin + H2O + D-glyceraldehyde 3-phosphate | intracellular | 1.2.7.5, 1.2.7.6 | Desku_0164 or Desku_0587 or Desku_0621 or Desku_0627 or Desku_2946 or Desku_2951 or Desku_2982 or Desku_3081 or Desku_3230 | -
D-glyceraldehyde-3-phosphate:NADP+ oxidoreductase (phosphorylating) | H(+) + 3-phosphonato-D-glyceroyl phosphate(4-) + NADPH ⇌ NADP(+) + D-glyceraldehyde 3-phosphate + phosphate | intracellular | 1.2.1.13, 1.2.1.59 | Desku_1474 or Desku_3295 | -
D-glyceraldehyde 3-phosphate:NADP+ oxidoreductase | H2O + NADP(+) + D-glyceraldehyde 3-phosphate ⇌ 2 H(+) + 3-phospho-D-glycerate + NADPH | intracellular | 1.2.1.9 | Desku_0164 or Desku_0587 or Desku_0621 or Desku_0627 or Desku_2946 or Desku_2951 or Desku_2982 or Desku_3081 or Desku_3230 | -
2-Phospho-D-glycerate 2,3-phosphomutase | 3-phospho-D-glycerate ⇌ 2-phospho-D-glycerate | intracellular | 5.4.2.1, 5.4.2.4 | Desku_0011 or Desku_3292 or MetaCyc_GHV4_14_MONOMER or MetaCyc_GHV4_3344_MONOMER | -
2-phospho-D-glycerate hydro-lyase (phosphoenolpyruvate-forming) | H2O + phosphoenolpyruvate ⇌ 2-phospho-D-glycerate | intracellular | 4.2.1.11 | Desku_3291 or MetaCyc_GHV4_3343_MONOMER | -
ATP:3-phospho-D-glycerate 1-phosphotransferase | 3-phosphonato-D-glyceroyl phosphate(4-) + ADP ⇌ 3-phospho-D-glycerate + ATP | intracellular | 2.7.2.3 | Desku_3294 or MetaCyc_GHV4_3346_MONOMER | -
Ethanol:NADP+ oxidoreductase | H(+) + NADPH + acetaldehyde ⇌ ethanol + NADP(+) | intracellular | 1.1.1.1, 1.1.1.184, 1.1.1.191, 1.1.1.2, 1.1.1.21, 1.1.1.215, 1.1.1.263, 1.1.1.265, 1.1.1.283, 1.1.1.71, 1.1.1.72, 1.1.1.79, 1.1.1.91 | Desku_1273 or Desku_2952 | -
ethanol:NAD+ oxidoreductase | H(+) + NADH(2-) + acetaldehyde ⇌ ethanol + NAD(+) | intracellular | 1.1.1.1, 1.1.1.6, 1.1.1.71, 1.1.1.78 | Desku_1273 or Desku_2952 or MetaCyc_GHV4_175_MONOMER or MetaCyc_GHV4_638_MONOMER or MetaCyc_GHV4_643_MONOMER or MetaCyc_GHV4_647_MONOMER or MetaCyc_GHV4_3000_MONOMER or MetaCyc_GHV4_3132_MONOMER | -
ethanol:cytochrome c oxidoreductase | 2 H(+) + 2 ferrocytochrome c + acetaldehyde ⇌ 2 ferricytochrome c + ethanol | intracellular | 1.1.2.8 | Desku_1273 or Desku_2952 | -
ethanol:cytochrome c oxidoreductase | 2 H(+) + 2 a reduced cytochrome cL + acetaldehyde ⇌ ethanol + 2 Cytochrome cL | intracellular | 1.1.2.7 | Desku_1273 or Desku_2952 | -
(S)-Lactate:NAD+ oxidoreductase | H(+) + NADH(2-) + pyruvate ⇌ (S)-lactate + NAD(+) | intracellular | 1.1.1.27 | Desku_2901 or MetaCyc_GHV4_2947_MONOMER | -
enzyme N6-(dihydrolipoyl)lysine:NAD+ oxidoreductase | H(+) + NADH(2-) + Enzyme N6-(lipoyl)lysine ⇌ dihydrolipoylprotein + NAD(+) | intracellular | 1.8.1.4 | Desku_0030 or Desku_0031 or Desku_0032 or Desku_0033 or Desku_1531 or Desku_1911 or Desku_1912 or Desku_1913 or Desku_1914 or Desku_3130 or Desku_3131 or Desku_3132 or Desku_3133 | -
Acetaldehyde:NAD+ oxidoreductase | H2O + acetaldehyde + NAD(+) ⇌ 2 H(+) + NADH(2-) + acetate | intracellular | 1.17.1.4, 1.2.1.18, 1.2.1.19, 1.2.1.21, 1.2.1.22, 1.2.1.24, 1.2.1.28, 1.2.1.3, 1.2.1.31, 1.2.1.32, 1.2.1.36, 1.2.1.39, 1.2.1.41, 1.2.1.46, 1.2.1.47, 1.2.1.48, 1.2.1.5, 1.2.1.69, 1.2.1.8, 1.5.1.12 | MetaCyc_GHV4_2727_MONOMER | -
Acetate:CoA ligase (AMP-forming) | diphosphate(3-) + AMP + acetyl-CoA(4-) ⇌ CoA + acetate + ATP | intracellular | 6.2.1.1 | Desku_1226 or Desku_1241 or Desku_2054 or Desku_2843 or MetaCyc_GHV4_1520_MONOMER or MetaCyc_GHV4_1522_MONOMER or MetaCyc_GHV4_1256_MONOMER or MetaCyc_GHV4_1271_MONOMER or MetaCyc_GHV4_2092_MONOMER or MetaCyc_GHV4_2888_MONOMER | -
Acetate:CoA ligase (ADP-forming) | CoA + acetate + ATP ⇌ acetyl-CoA(4-) + ADP + phosphate | intracellular | 6.2.1.13 | Desku_1226 or Desku_1241 or Desku_2054 or Desku_2843 or MetaCyc_GHV4_488_MONOMER or MetaCyc_GHV4_1520_MONOMER or MetaCyc_GHV4_1522_MONOMER | -
pyruvate:ferredoxin 2-oxidoreductase (CoA-acetylating) | H(+) + CO(2) + reduced ferredoxin + acetyl-CoA(4-) ⇌ CoA + oxidized ferredoxin + pyruvate | intracellular | 1.2.7.-, 1.2.7.1 | Desku_2520 or MetaCyc_GHV4_42_MONOMER or MetaCyc_GHV4_1948_MONOMER | -
ATP:pyruvate 2-O-phosphotransferase | pyruvate + ATP ⇌ H(+) + ADP + phosphoenolpyruvate | intracellular | 2.7.1.40 | Desku_1651 or Desku_0214 or MetaCyc_GHV4_1688_MONOMER | -
ATP:oxaloacetate carboxy-lyase (transphosphorylating;phosphoenolpyruvate-forming) | CO(2) + ADP + phosphoenolpyruvate ⇌ ATP + oxaloacetate | intracellular | 4.1.1.49 | Desku_3085 or MetaCyc_GHV4_3135_MONOMER | -
GTP:oxaloacetate carboxy-lyase (adding GTP;phosphoenolpyruvate-forming) | H(+) + oxaloacetate + GTP ⇌ CO(2) + GDP(2-) + phosphoenolpyruvate | intracellular | 4.1.1.32 | Desku_3085 | -
pyruvate:thiamin diphosphate acetaldehydetransferase (decarboxylating) | H(+) + H(+) + pyruvate + Thiamine diphosphate ⇌ CO(2) + 2-Hydroxyethyl-ThPP | intracellular | 1.2.4.1, 2.2.1.6, 4.1.1.1 | Desku_0537 or Desku_2889 or Desku_2891 or Desku_2892 | -
ITP:oxaloacetate carboxy-lyase (adding ITP; phosphoenolpyruvate-forming) | H(+) + CO(2) + phosphoenolpyruvate + IDP ⇌ ITP(3-) + oxaloacetate | intracellular | 4.1.1.32, 4.1.1.49 | Desku_3085 | -
ATP:D-fructose-6-phosphate 1-phosphotransferase | H(+) + D-fructofuranose 1,6-bisphosphate(4-) + ADP ⇌ ATP + beta-D-fructofuranose 6-phosphate(2-) | intracellular | 2.7.1.11 | Desku_1391 or Desku_1652 or Desku_1004 or MetaCyc_GHV4_1421_MONOMER or MetaCyc_GHV4_1689_MONOMER | -
D-Fructose-1,6-bisphosphate 1-phosphohydrolase | H2O + D-fructofuranose 1,6-bisphosphate(4-) ⇌ beta-D-fructofuranose 6-phosphate(2-) + phosphate | intracellular | 3.1.3.11 | Desku_1004 or Desku_1391 or Desku_1652 or MetaCyc_GHV4_3356_MONOMER | -
alpha-D-Glucose 6-phosphate ketol-isomerase | beta-D-fructofuranose 6-phosphate(2-) ⇌ alpha-D-glucose 6-phosphate(2-) | intracellular | 5.3.1.9 | Desku_3301 | -
alpha-D-Glucose 6-phosphate ketol-isomerase | alpha-D-glucose 6-phosphate(2-) ⇌ beta-D-glucose 6-phosphate(2-) | intracellular | 5.1.3.15, 5.3.1.9 | Desku_3301 | -
D-glucose-6-phosphate aldose-ketose-isomerase | beta-D-fructofuranose 6-phosphate(2-) ⇌ beta-D-glucose 6-phosphate(2-) | intracellular | 5.3.1.9 | Desku_3301 or MetaCyc_GHV4_3353_MONOMER | -
ATP:beta-D-glucose 6-phosphotransferase | H(+) + beta-D-glucose 6-phosphate(2-) + ADP ⇌ beta-D-glucose + ATP | intracellular | 2.7.1.1, 2.7.1.2 | Desku_3303 or MetaCyc_GHV4_3355_MONOMER | -
Polyphosphate:D-glucose 6-phosphotransferase | beta-D-glucose + an oligophosphate ⇌ an oligophosphate + beta-D-glucose 6-phosphate(2-) | intracellular | 2.7.1.63 | Desku_3303 | -
Polyphosphate:D-glucose 6-phosphotransferase | an oligophosphate + alpha-D-glucose ⇌ an oligophosphate + alpha-D-glucose 6-phosphate(2-) | intracellular | 2.7.1.63 | Desku_3303 | -
ATP:alpha-D-glucose 6-phosphotransferase | H(+) + alpha-D-glucose 6-phosphate(2-) + ADP ⇌ ATP + alpha-D-glucose | intracellular | 2.7.1.1, 2.7.1.2 | Desku_3303 | -
alpha-D-Glucose 6-phosphate phosphohydrolase | H2O + alpha-D-glucose 6-phosphate(2-) ⇌ phosphate + alpha-D-glucose | intracellular | 3.1.3.9 | Desku_3303 | -
ADP:D-glucose 6-phosphotransferase | H(+) + AMP + alpha-D-glucose 6-phosphate(2-) ⇌ ADP + alpha-D-glucose | intracellular | 2.7.1.147 | Desku_3303 | -
D-glucose 1-epimerase | beta-D-glucose ⇌ alpha-D-glucose | intracellular | 5.1.3.3 | - | -
alpha-D-Glucose 1-phosphate 1,6-phosphomutase | alpha-D-glucose 6-phosphate(2-) ⇌ alpha-D-glucose 1-phosphate(2-) | intracellular | 5.4.2.10, 5.4.2.2, 5.4.2.5, 5.4.2.6, 5.4.2.8 | MetaCyc_GHV4_3417_MONOMER | -
ADP:D-glucose 6-phosphotransferase | H(+) + AMP + beta-D-glucose 6-phosphate(2-) ⇌ beta-D-glucose + ADP | intracellular | 2.7.1.147 | Desku_3303 | -
ADP:D-fructose-6-phosphate 1-phosphotransferase | H(+) + AMP + D-fructofuranose 1,6-bisphosphate(4-) ⇌ ADP + beta-D-fructofuranose 6-phosphate(2-) | intracellular | 2.7.1.146 | Desku_1004 or Desku_1391 or Desku_1652 | -

Genes: Desku_1004, Desku_3461, MetaCyc_GHV4_3514_MONOMER, Desku_1273, Desku_2952, MetaCyc_GHV4_175_MONOMER, MetaCyc_GHV4_638_MONOMER, MetaCyc_GHV4_643_MONOMER, MetaCyc_GHV4_647_MONOMER, MetaCyc_GHV4_3000_MONOMER, MetaCyc_GHV4_3132_MONOMER, Desku_2901, MetaCyc_GHV4_2947_MONOMER, Desku_1651, Desku_0214, MetaCyc_GHV4_1688_MONOMER, Desku_3291, MetaCyc_GHV4_3343_MONOMER, Desku_0011, Desku_3292, MetaCyc_GHV4_14_MONOMER, MetaCyc_GHV4_3344_MONOMER, Desku_1474, Desku_3295, MetaCyc_GHV4_1506_MONOMER, MetaCyc_GHV4_3347_MONOMER, Desku_3293, MetaCyc_GHV4_3345_MONOMER, Desku_1391, Desku_1652, MetaCyc_GHV4_1421_MONOMER, MetaCyc_GHV4_1689_MONOMER, MetaCyc_GHV4_3356_MONOMER, Desku_3301, MetaCyc_GHV4_3353_MONOMER, Desku_3303, MetaCyc_GHV4_3355_MONOMER, Desku_3294, MetaCyc_GHV4_3346_MONOMER, Desku_3085, MetaCyc_GHV4_3135_MONOMER, Desku_0164, Desku_0587, Desku_0621, Desku_0627, Desku_2946, Desku_2951, Desku_2982, Desku_3081, Desku_3230, Desku_1226, Desku_1241, Desku_2054, Desku_2843, MetaCyc_GHV4_1520_MONOMER, MetaCyc_GHV4_1522_MONOMER, MetaCyc_GHV4_1256_MONOMER, MetaCyc_GHV4_1271_MONOMER, MetaCyc_GHV4_2092_MONOMER, MetaCyc_GHV4_2888_MONOMER, Desku_0537, Desku_2889, Desku_2891, Desku_2892, Desku_2520, MetaCyc_GHV4_42_MONOMER, MetaCyc_GHV4_1948_MONOMER, MetaCyc_GHV4_488_MONOMER, Desku_0030, Desku_0031, Desku_0032, Desku_0033, Desku_1531, Desku_1911, Desku_1912, Desku_1913, Desku_1914, Desku_3130, Desku_3131, Desku_3132, Desku_3133, MetaCyc_GHV4_2727_MONOMER, MetaCyc_GHV4_3417_MONOMER